Organism: Rattus norvegicus (translated from human by orthology)
Evidence: text mining, prediction, high-throughput screens or automatic expansion of pathway diagrams; not curated as such by hand

Text-mined or predicted regulation:
A6I3C7 acts on [this gene product] [REACH; PMID 32344996]
Prkdc acts on [this gene product] [NetworKIN; PMID 17570479]
Pts acts on [this gene product] [Sparser; PMID 15465019]
Rps6ka3 acts on [this gene product] [NetworKIN; PMID 17570479]
Tp53 (Cellular tumor antigen p53) induces transcription of [this gene product] [ExTRI; PMID 19155088]
Transcription factors without a cited paper, each regulates transcription of [this gene product]: A0A0A0MY02, A0A0G2K7Q3, A0A8I5ZW83, A0A8I5ZY95, A0A8I6AMA1, A6HRJ3, A6HTZ6, A6I0N3, A6IHA5, A6JL80, Adnp, Arid3a, Bach2, Creb3l1, Cux1, Elf3, Esrra, Etv4, Hbp1, Hinfp, Klf6, Mxi1, Nr2c2, Nr2f2, Prdm14, Rxra, Sox9, Srebf2, Thap1, Yy1, Zbtb7a, Zc3h8, Zhx2, Zkscan1 [ReMap, DoRothEA confidence D]; A0A8I5ZMQ8, E2f4, Esr1, Fos, Foxa1, Foxp1, Gata2, Gata3, Hnf4a, Mitf, Tal1, Tfap2c [PAZAR, DoRothEA confidence D]; A6KC47, Maz [ARACNe-GTEx, ReMap, DoRothEA confidence C]; Bdp1, Ep300, Gtf2b, Hsf1, Maff, Polr3a [ENCODE-proximal]; Egr1 [ENCODE-proximal, JASPAR, PAZAR, ReMap, DoRothEA confidence B]; Ets1 [PAZAR, ReMap, DoRothEA confidence B]; Neurod1 [HOCOMOCO, ReMap, DoRothEA confidence C]; Tbp [ENCODE-proximal, ReMap, DoRothEA confidence D]

Target: A0A8I6G1X8
Identifier: A0A8I6G1X8